Pectin degradation in Halomonas eurihalina

Class: Glycan metabolism. Proteins placed by automatic annotation (unreviewed entries).

Sub-pathway: 2-dehydro-3-deoxy-D-gluconate from pectin
Step 4 of 5: 5-dehydro-4-deoxy-D-glucuronate isomerase (EC 5.3.1.17). Genes: kduI (FZZ93_14695, A0A5D9CRI0)
  5-dehydro-4-deoxy-D-glucuronate = 3-deoxy-D-glycero-2,5-hexodiulosonate [RHEA:23896]
